Organism: Kangiella sediminilitoris. Proteins placed by automatic annotation (unreviewed entries).

Sub-pathway: UDP from UMP (UMPK route)
Step 1 of 1: UMP kinase (EC 2.7.4.22). Genes: pyrH (KS2013_1652, A0A1B3BC28)
  UMP + ATP = UDP + ADP [RHEA:24400]

Sub-pathway: CTP from UDP
Step 2 of 2: CTP synthase (glutamine hydrolyzing) (EC 6.3.4.2). Genes: pyrG (KS2013_1532, A0A1B3BBS0)
  UTP + L-glutamine + ATP + H2O = CTP + L-glutamate + ADP + phosphate + 2 H(+) [RHEA:26426]
  UTP + NH4(+) + ATP = CTP + ADP + phosphate + 2 H(+) [RHEA:16597]
  L-glutamine + H2O = L-glutamate + NH4(+) [RHEA:15889]

Pathway: CTP biosynthesis via de novo pathway (pyrimidine metabolism) in Kangiella sediminilitoris.
